A KEGG organism pathway
Organism: Helianthus annuus (common sunflower) (Eukaryotes > Plants > Eudicots > Daisy family)
Derived from the reference map by orthology, which does not show that the pathway is active here.

[Reaction sequence 1 (genes listed for only part of it)]
Step 1: 5-Phospho-alpha-D-ribose 1-diphosphate + L-Glutamine => 5-Phosphoribosylamine. 5-Phosphoribosylamine + Diphosphate + L-Glutamate <=> L-Glutamine + 5-Phospho-alpha-D-ribose 1-diphosphate + H2O (R01072, EC 2.4.2.14). Catalysed by amidophosphoribosyltransferase: 110881067, 110911255, 110921245.
Step 2: 5-Phosphoribosylamine => 5'-Phosphoribosylglycinamide. ATP + 5-Phosphoribosylamine + Glycine <=> ADP + Orthophosphate + 5'-Phosphoribosylglycinamide (R04144, EC 6.3.4.13). Catalysed by phosphoribosylamine---glycine ligase: 110865304, 110889735.
Step 3: 5'-Phosphoribosylglycinamide => 5'-Phosphoribosyl-N-formylglycinamide. 10-Formyltetrahydrofolate + 5'-Phosphoribosylglycinamide <=> Tetrahydrofolate + 5'-Phosphoribosyl-N-formylglycinamide (R04325, EC 2.1.2.2). Catalysed by phosphoribosylglycinamide formyltransferase: 110895252.
Step 4: 5'-Phosphoribosyl-N-formylglycinamide => 2-(Formamido)-N1-(5'-phosphoribosyl)acetamidine. ATP + 5'-Phosphoribosyl-N-formylglycinamide + L-Glutamine + H2O <=> ADP + Orthophosphate + 2-(Formamido)-N1-(5'-phosphoribosyl)acetamidine + L-Glutamate (R04463, EC 6.3.5.3). Catalysed by phosphoribosylformylglycinamidine synthase: 110873524, 110942221.
Step 5: 2-(Formamido)-N1-(5'-phosphoribosyl)acetamidine => Aminoimidazole ribotide. ATP + 2-(Formamido)-N1-(5'-phosphoribosyl)acetamidine <=> ADP + Orthophosphate + Aminoimidazole ribotide (R04208, EC 6.3.3.1). Catalysed by phosphoribosylformylglycinamidine cyclo-ligase: 110865163, 110926122.
Step 6: Aminoimidazole ribotide => 5-Carboxyamino-1-(5-phospho-D-ribosyl)imidazole. Reaction R07404. No gene is listed for this step.
Step 7: 5-Carboxyamino-1-(5-phospho-D-ribosyl)imidazole <=> 1-(5-Phospho-D-ribosyl)-5-amino-4-imidazolecarboxylate. Reaction R07405. No gene is listed for this step.
- Alternative to steps 6-7: Aminoimidazole ribotide <=> 1-(5-Phospho-D-ribosyl)-5-amino-4-imidazolecarboxylate. 1-(5-Phospho-D-ribosyl)-5-amino-4-imidazolecarboxylate <=> Aminoimidazole ribotide + CO2 (R04209, EC 4.1.1.21). Catalysed by phosphoribosylaminoimidazole carboxylase: 110936856, 110941521.
Step 8: 1-(5-Phospho-D-ribosyl)-5-amino-4-imidazolecarboxylate <=> 1-(5'-Phosphoribosyl)-5-amino-4-(N-succinocarboxamide)-imidazole. ATP + 1-(5-Phospho-D-ribosyl)-5-amino-4-imidazolecarboxylate + L-Aspartate <=> ADP + Orthophosphate + 1-(5'-Phosphoribosyl)-5-amino-4-(N-succinocarboxamide)-imidazole (R04591, EC 6.3.2.6). Catalysed by phosphoribosylaminoimidazole-succinocarboxamide synthase: 110915565.
Step 9: 1-(5'-Phosphoribosyl)-5-amino-4-(N-succinocarboxamide)-imidazole <=> 1-(5'-Phosphoribosyl)-5-amino-4-imidazolecarboxamide. 1-(5'-Phosphoribosyl)-5-amino-4-(N-succinocarboxamide)-imidazole <=> Fumarate + 1-(5'-Phosphoribosyl)-5-amino-4-imidazolecarboxamide (R04559, EC 4.3.2.2). Catalysed by adenylosuccinate lyase: 110868960, 110904915.
Step 10: 1-(5'-Phosphoribosyl)-5-amino-4-imidazolecarboxamide => 1-(5'-Phosphoribosyl)-5-formamido-4-imidazolecarboxamide. 10-Formyltetrahydrofolate + 1-(5'-Phosphoribosyl)-5-amino-4-imidazolecarboxamide <=> Tetrahydrofolate + 1-(5'-Phosphoribosyl)-5-formamido-4-imidazolecarboxamide (R04560, EC 2.1.2.3). Catalysed by phosphoribosylaminoimidazolecarboxamide formyltransferase / IMP cyclohydrolase: 110898870.
Step 11: 1-(5'-Phosphoribosyl)-5-formamido-4-imidazolecarboxamide <=> IMP. IMP + H2O <=> 1-(5'-Phosphoribosyl)-5-formamido-4-imidazolecarboxamide (R01127, EC 3.5.4.10). Catalysed by phosphoribosylaminoimidazolecarboxamide formyltransferase / IMP cyclohydrolase: 110898870.

[Reaction sequence 2]
Step 1: IMP => Xanthosine 5'-phosphate. IMP + NAD+ + H2O <=> Xanthosine 5'-phosphate + NADH + H+ (R01130, EC 1.1.1.205). Catalysed by IMP dehydrogenase: 110899931, 110908418.
Step 2: Xanthosine 5'-phosphate => GMP. ATP + Xanthosine 5'-phosphate + Ammonia <=> AMP + Diphosphate + GMP (R01230, EC 6.3.5.2). Catalysed by GMP synthase (glutamine-hydrolysing): 110864408, 110897855. Alternatively: ATP + Xanthosine 5'-phosphate + L-Glutamine + H2O <=> AMP + Diphosphate + GMP + L-Glutamate (R01231, EC 6.3.5.2). Catalysed by GMP synthase (glutamine-hydrolysing): 110864408, 110897855.
Step 3: GMP <=> GDP. ATP + GMP <=> ADP + GDP (R00332, EC 2.7.4.8). Catalysed by guanylate kinase: 110864964, 110872445, 110885531, 110893127, 110939825.
Step 4: GDP <=> GTP. ATP + GDP <=> ADP + GTP (R00330, EC 2.7.4.6). Catalysed by nucleoside-diphosphate kinase: 110873594, 110890832, 110915759, 110930566.

[Reaction sequence 3]
Step 1: IMP => N6-(1,2-Dicarboxyethyl)-AMP. GTP + IMP + L-Aspartate <=> GDP + Orthophosphate + N6-(1,2-Dicarboxyethyl)-AMP (R01135, EC 6.3.4.4). Catalysed by adenylosuccinate synthase: 110864955, 110912570.
Step 2: N6-(1,2-Dicarboxyethyl)-AMP => AMP. N6-(1,2-Dicarboxyethyl)-AMP <=> Fumarate + AMP (R01083, EC 4.3.2.2). Catalysed by adenylosuccinate lyase: 110868960, 110904915.
Step 3: AMP <=> ADP. ATP + AMP <=> 2 ADP (R00127, EC 2.7.4.3). Catalysed by adenylate kinase: 110865172, 110877716, 110878423, 110883352, 110888755, 110898312, 110904366, 110915727, 110924509, 110941619; adenylate kinase: 110901179.
Step 4: ADP <=> ATP. ATP + NDP <=> ADP + Nucleoside triphosphate (R00331, EC 2.7.4.6). Catalysed by nucleoside-diphosphate kinase: 110873594, 110890832, 110915759, 110930566.

[Reaction sequence 4]
Step 1: ADP => dADP. dADP + Thioredoxin disulfide + H2O <=> Thioredoxin + ADP (R02017, EC 1.17.4.1). Catalysed by ribonucleoside-diphosphate reductase subunit M1: 110878239, 110912757; ribonucleoside-diphosphate reductase subunit M2: 110894096, 110904092, 110911212.
Step 2: dADP <=> dATP. ATP + dADP <=> ADP + dATP (R01137, EC 2.7.4.6). Catalysed by nucleoside-diphosphate kinase: 110873594, 110890832, 110915759, 110930566.
Step 3: New starting compound: GDP => dGDP. dGDP + Thioredoxin disulfide + H2O <=> GDP + Thioredoxin (R02019, EC 1.17.4.1). Catalysed by ribonucleoside-diphosphate reductase subunit M1: 110878239, 110912757; ribonucleoside-diphosphate reductase subunit M2: 110894096, 110904092, 110911212.
Step 4: dGDP <=> dGTP. ATP + dGDP <=> ADP + dGTP (R01857, EC 2.7.4.6). Catalysed by nucleoside-diphosphate kinase: 110873594, 110890832, 110915759, 110930566.
Step 5: New starting compound: CDP => dCDP. dCDP + Thioredoxin disulfide + H2O <=> Thioredoxin + CDP (R02024, EC 1.17.4.1). Catalysed by ribonucleoside-diphosphate reductase subunit M1: 110878239, 110912757; ribonucleoside-diphosphate reductase subunit M2: 110894096, 110904092, 110911212.
Step 6: dCDP => dCTP. ATP + dCDP <=> ADP + dCTP (R02326, EC 2.7.4.6). Catalysed by nucleoside-diphosphate kinase: 110873594, 110890832, 110915759, 110930566.
Step 7: New starting compound: UDP => dUDP. dUDP + Thioredoxin disulfide + H2O <=> Thioredoxin + UDP (R02018, EC 1.17.4.1). Catalysed by ribonucleoside-diphosphate reductase subunit M1: 110878239, 110912757; ribonucleoside-diphosphate reductase subunit M2: 110894096, 110904092, 110911212.
Step 8: dUDP => dUTP. ATP + dUDP <=> ADP + dUTP (R02331, EC 2.7.4.6). Catalysed by nucleoside-diphosphate kinase: 110873594, 110890832, 110915759, 110930566.

[Reaction sequence 5 (genes listed for only part of it)]
Step 1: AMP => IMP. AMP + H2O <=> IMP + Ammonia (R00181, EC 3.5.4.6). Catalysed by AMP deaminase: 110885038, 110898839, 110920791.
Step 2: IMP => Inosine. IMP + H2O <=> Inosine + Orthophosphate (R01126, EC 3.1.3.5). Catalysed by 5'/3'-nucleotidase: 110886473, 110892489, 110916409, 110916758, 110936719.
Step 3: From the substrate of step 1: AMP => Adenosine. AMP + H2O <=> Adenosine + Orthophosphate (R00183, EC 3.1.3.5). Catalysed by 5'/3'-nucleotidase: 110886473, 110892489, 110916409, 110916758, 110936719.
Step 4: Adenosine => Inosine. Reaction R01560. No gene is listed for this step.
Step 5: Inosine <=> Hypoxanthine. Reaction R01863. No gene is listed for this step.
Step 6: Hypoxanthine => Xanthine. Hypoxanthine + NAD+ + H2O <=> Xanthine + NADH + H+ (R01768, EC 1.17.1.4). Catalysed by xanthine dehydrogenase/oxidase: 110866903. Alternatively: Hypoxanthine + Oxygen + H2O <=> Xanthine + Hydrogen peroxide (R01769, EC 1.17.3.2). Catalysed by xanthine dehydrogenase/oxidase: 110866903.
Step 7: Xanthine => Urate. Xanthine + NAD+ + H2O <=> Urate + NADH + H+ (R02103, EC 1.17.1.4). Catalysed by xanthine dehydrogenase/oxidase: 110866903. Alternatively: Xanthine + H2O + Oxygen <=> Urate + Hydrogen peroxide (R02107, EC 1.17.3.2). Catalysed by xanthine dehydrogenase/oxidase: 110866903.

[Reaction sequence 6 (genes listed for only part of it)]
Step 1: Xanthine => Urate. Reaction R02103 (110866903), as in step 7 of reaction sequence 5. Alternatively: Reaction R02107 (110866903), as in step 7 of reaction sequence 5.
Step 2: Urate => 5-Hydroxyisourate. Urate + Oxygen + H2O <=> 5-Hydroxyisourate + Hydrogen peroxide (R02106, EC 1.7.3.3). Catalysed by urate oxidase: 110925667.
Step 3: 5-Hydroxyisourate => 5-Hydroxy-2-oxo-4-ureido-2,5-dihydro-1H-imidazole-5-carboxylate. 5-Hydroxyisourate + H2O <=> 5-Hydroxy-2-oxo-4-ureido-2,5-dihydro-1H-imidazole-5-carboxylate (R06601, EC 3.5.2.17). Catalysed by 5-hydroxyisourate hydrolase / 2-oxo-4-hydroxy-4-carboxy-5-ureidoimidazoline decarboxylase: 110937824.
Step 4: 5-Hydroxy-2-oxo-4-ureido-2,5-dihydro-1H-imidazole-5-carboxylate => (S)-Allantoin. 5-Hydroxy-2-oxo-4-ureido-2,5-dihydro-1H-imidazole-5-carboxylate <=> (S)-Allantoin + CO2 (R06604, EC 4.1.1.97). Catalysed by 5-hydroxyisourate hydrolase / 2-oxo-4-hydroxy-4-carboxy-5-ureidoimidazoline decarboxylase: 110937824.
Step 5: (S)-Allantoin <=> Allantoate. (S)-Allantoin + H2O <=> Allantoate (R02425, EC 3.5.2.5). Catalysed by allantoinase: 110937872.
Step 6: Allantoate <=> Urea. Reaction R02422. No gene is listed for this step.

[Further reactions]
- GMP => Guanosine. GMP + H2O <=> Guanosine + Orthophosphate (R01227, EC 3.1.3.5). Catalysed by 5'/3'-nucleotidase: 110886473, 110892489, 110916409, 110916758, 110936719.
- D-Ribose 5-phosphate => 5-Phospho-alpha-D-ribose 1-diphosphate. ATP + D-Ribose 5-phosphate <=> AMP + 5-Phospho-alpha-D-ribose 1-diphosphate (R01049, EC 2.7.6.1). Catalysed by ribose-phosphate pyrophosphokinase: 110864530, 110921472, 110922369, 110930816.
- 1-(5'-Phosphoribosyl)-5-amino-4-imidazolecarboxamide <=> 5-Amino-4-imidazolecarboxyamide. 1-(5'-Phosphoribosyl)-5-amino-4-imidazolecarboxamide + Diphosphate <=> 5-Amino-4-imidazolecarboxyamide + 5-Phospho-alpha-D-ribose 1-diphosphate (R04378, EC 2.4.2.7). Catalysed by adenine phosphoribosyltransferase: 110879341, 110915973, 110920620, 110921744, 110922793, 110922805, 110927282, 110929612.
- Hypoxanthine => IMP. IMP + Diphosphate <=> Hypoxanthine + 5-Phospho-alpha-D-ribose 1-diphosphate (R01132, EC 2.4.2.8). Catalysed by hypoxanthine phosphoribosyltransferase: 110889052.
- dAMP <=> dADP. ATP + dAMP <=> ADP + dADP (R01547, EC 2.7.4.3). Catalysed by adenylate kinase: 110865172, 110877716, 110878423, 110883352, 110888755, 110898312, 110904366, 110915727, 110924509, 110941619; adenylate kinase: 110901179.
- dAMP <=> Deoxyadenosine. dAMP + H2O <=> Deoxyadenosine + Orthophosphate (R02088, EC 3.1.3.5, 3.1.3.89). Catalysed by 5'/3'-nucleotidase: 110886473, 110892489, 110916409, 110916758, 110936719; 5'-deoxynucleotidase: 110872137, 110886115, 110894556.
- Adenine => 8-Hydroxyadenine. Adenine + NAD+ + H2O <=> 8-Hydroxyadenine + NADH + H+ (R12987, EC 1.17.1.4). Catalysed by xanthine dehydrogenase/oxidase: 110866903.
- 8-Hydroxyadenine => 2,8-Dihydroxyadenine. 8-Hydroxyadenine + NAD+ + H2O <=> 2,8-Dihydroxyadenine + NADH + H+ (R12988, EC 1.17.1.4). Catalysed by xanthine dehydrogenase/oxidase: 110866903.
- 8-Hydroxyadenine => 2,8-Dihydroxyadenine. 8-Hydroxyadenine + H2O + Oxygen <=> 2,8-Dihydroxyadenine + Hydrogen peroxide (R12990, EC 1.17.3.2). Catalysed by xanthine dehydrogenase/oxidase: 110866903.
- Adenine => 8-Hydroxyadenine. Adenine + H2O + Oxygen <=> 8-Hydroxyadenine + Hydrogen peroxide (R12989, EC 1.17.3.2). Catalysed by xanthine dehydrogenase/oxidase: 110866903.
- AMP <=> Adenine. AMP + Diphosphate <=> Adenine + 5-Phospho-alpha-D-ribose 1-diphosphate (R00190, EC 2.4.2.7). Catalysed by adenine phosphoribosyltransferase: 110879341, 110915973, 110920620, 110921744, 110922793, 110922805, 110927282, 110929612.
- Adenosine <=> AMP. ATP + Adenosine <=> ADP + AMP (R00185, EC 2.7.1.20). Catalysed by adenosine kinase: 110868305, 110904653.
- Xanthine => Xanthosine 5'-phosphate. Xanthosine 5'-phosphate + Diphosphate <=> Xanthine + 5-Phospho-alpha-D-ribose 1-diphosphate (R02142, EC 2.4.2.8). Catalysed by hypoxanthine phosphoribosyltransferase: 110889052.
- Xanthosine 5'-phosphate => Xanthosine. Xanthosine 5'-phosphate + H2O <=> Xanthosine + Orthophosphate (R02719, EC 3.1.3.5). Catalysed by 5'/3'-nucleotidase: 110886473, 110892489, 110916409, 110916758, 110936719.
- Allantoate => (S)-Ureidoglycine. Allantoate + H2O <=> (S)-Ureidoglycine + Ammonia + CO2 (R02423, EC 3.5.3.9). Catalysed by allantoate deiminase: 110895581.
- (S)-Ureidoglycine => (S)-Ureidoglycolate. (S)-Ureidoglycine + H2O <=> (S)-Ureidoglycolate + Ammonia (R05554, EC 3.5.3.26). Catalysed by (S)-ureidoglycine aminohydrolase: 110922124.
- (S)-Ureidoglycolate <=> Ammonia + CO2 + Glyoxylate. (S)-Ureidoglycolate + H2O <=> Glyoxylate + 2 Ammonia + CO2 (R00469, EC 3.5.1.116). Catalysed by ureidoglycolate amidohydrolase: 110896191.
- Urea => HCO3- + Ammonia. Urea + 2 H2O <=> HCO3- + 2 Ammonia (R13420, EC 3.5.1.5). Catalysed by urease: 110896120.
- ADP => AMP. ADP + H2O <=> AMP + Orthophosphate (R00122, EC 3.6.1.5). Catalysed by apyrase: 110895797, 110921995; apyrase: 110898129, 110899354, 110926311, 110926323, 110939986.
- P1,P4-Bis(5'-adenosyl)tetraphosphate => ATP. P1,P4-Bis(5'-adenosyl)tetraphosphate + H2O <=> ATP + AMP (R00184, EC 3.6.1.17). Catalysed by bis(5'-nucleosidyl)-tetraphosphatase: 110915252.
- ATP => ADP. ATP + H2O <=> ADP + Orthophosphate (R00086, EC 3.6.1.15, 3.6.1.5). Catalysed by apyrase: 110895797, 110921995; nucleoside-triphosphatase: 110909094; apyrase: 110898129, 110899354, 110926311, 110926323, 110939986.
- ATP => AMP. ATP + H2O <=> AMP + Diphosphate (R00087, EC 3.6.1.9). Catalysed by ectonucleotide pyrophosphatase/phosphodiesterase family member 1/3: 110928463.
- Guanine => GMP. GMP + Diphosphate <=> Guanine + 5-Phospho-alpha-D-ribose 1-diphosphate (R01229, EC 2.4.2.8). Catalysed by hypoxanthine phosphoribosyltransferase: 110889052.
- GDP => GMP. GDP + H2O <=> GMP + Orthophosphate (R00328, EC 3.6.1.5). Catalysed by apyrase: 110895797, 110921995; apyrase: 110898129, 110899354, 110926311, 110926323, 110939986.
- dGTP => dGMP. dGTP + H2O <=> dGMP + Diphosphate (R01855, EC 3.6.1.-). Catalysed by XTP/dITP diphosphohydrolase: 110877811.
- dGMP <=> Deoxyguanosine. dGMP + H2O <=> Deoxyguanosine + Orthophosphate (R01968, EC 3.1.3.5, 3.1.3.89). Catalysed by 5'/3'-nucleotidase: 110886473, 110892489, 110916409, 110916758, 110936719; 5'-deoxynucleotidase: 110872137, 110886115, 110894556.
- dGMP <=> dGDP. ATP + dGMP <=> ADP + dGDP (R02090, EC 2.7.4.8). Catalysed by guanylate kinase: 110864964, 110872445, 110885531, 110893127, 110939825.
- N6-Succino-2-amino-2'-deoxyadenylate => dZMP. N6-Succino-2-amino-2'-deoxyadenylate <=> dZMP + Fumarate (R12851, EC 4.3.2.2). Catalysed by adenylosuccinate lyase: 110868960, 110904915.
- dZMP => dZDP. dZMP + ATP <=> dZDP + ADP (R12852, EC 2.7.4.8). Catalysed by guanylate kinase: 110864964, 110872445, 110885531, 110893127, 110939825.
- dZDP => dZTP. dZDP + ATP <=> dZTP + ADP (R12853, EC 2.7.4.6). Catalysed by nucleoside-diphosphate kinase: 110873594, 110890832, 110915759, 110930566.
- GTP => GDP. GTP + H2O <=> GDP + Orthophosphate (R00335, EC 3.6.1.5). Catalysed by apyrase: 110895797, 110921995; apyrase: 110898129, 110899354, 110926311, 110926323, 110939986.
- GTP => GMP. GTP + H2O <=> GMP + Diphosphate (R00426, EC 3.6.1.9). Catalysed by ectonucleotide pyrophosphatase/phosphodiesterase family member 1/3: 110928463.
- GTP => Guanosine 3'-diphosphate 5'-triphosphate. ATP + GTP <=> AMP + Guanosine 3'-diphosphate 5'-triphosphate (R00429, EC 2.7.6.5). Catalysed by GTP pyrophosphokinase: 110873800, 110880271, 110898739, 110910056, 110935487, 110942324.
- GTP => 3',5'-Cyclic GMP. GTP <=> 3',5'-Cyclic GMP + Diphosphate (R00434, EC 4.6.1.2). Catalysed by phytosulfokine receptor 1: 110918633, 110926507; leucine-rich repeat receptor-like protein kinase PEPR: 110880318, 110913084.
- GTP => P1,P4-Bis(5'-guanosyl) tetraphosphate. P1,P4-Bis(5'-guanosyl) tetraphosphate + H2O <=> GTP + GMP (R01232, EC 3.6.1.17). Catalysed by bis(5'-nucleosidyl)-tetraphosphatase: 110915252.
- P1,P3-Bis(5'-adenosyl) triphosphate => ADP. P1,P3-Bis(5'-adenosyl) triphosphate + H2O <=> ADP + AMP (R00187, EC 3.6.1.29). Catalysed by bis(5'-adenosyl)-triphosphatase: 110873430, 110897677.
- ITP => IDP. ITP + H2O <=> IDP + Orthophosphate (R00719, EC 3.6.1.5). Catalysed by apyrase: 110895797, 110921995; apyrase: 110898129, 110899354, 110926311, 110926323, 110939986.
- IDP <=> ITP. ATP + IDP <=> ADP + ITP (R00722, EC 2.7.4.6). Catalysed by nucleoside-diphosphate kinase: 110873594, 110890832, 110915759, 110930566.
- ITP => IMP. ITP + H2O <=> IMP + Diphosphate (R00720, EC 3.6.1.66). Catalysed by XTP/dITP diphosphohydrolase: 110877811.
- IDP => IMP. IDP + H2O <=> IMP + Orthophosphate (R00961, EC 3.6.1.5). Catalysed by apyrase: 110895797, 110921995; apyrase: 110898129, 110899354, 110926311, 110926323, 110939986.
- ADP-ribose => D-Ribose 5-phosphate. ADP-ribose + H2O <=> AMP + D-Ribose 5-phosphate (R01054, EC 3.6.1.13, 3.6.1.53). Catalysed by manganese-dependent ADP-ribose/CDP-alcohol diphosphatase: 110879851, 110879853, 110879854; ADP-ribose/FAD diphosphatase: 110897573, 110936585; ADP-ribose/NAD+ diphosphatase: 110889677, 110889678, 110942140, 110944123.
- ADP-ribose => alpha-D-Ribose 1-phosphate. ADP-ribose + H2O <=> alpha-D-Ribose 1-phosphate + AMP (R01885, EC 3.6.1.21). Catalysed by ADP-sugar diphosphatase: 110867672.
- alpha-D-Ribose 1-phosphate <=> D-Ribose 5-phosphate (R01057, EC 5.4.2.2). Catalysed by phosphoglucomutase: 110908878, 110915197, 110926316.
- P1,P4-Bis(5'-xanthosyl) tetraphosphate => XTP. P1,P4-Bis(5'-xanthosyl) tetraphosphate + H2O <=> XTP + Xanthosine 5'-phosphate (R02805, EC 3.6.1.17). Catalysed by bis(5'-nucleosidyl)-tetraphosphatase: 110915252.
- XTP => Xanthosine 5'-phosphate. XTP + H2O <=> Xanthosine 5'-phosphate + Diphosphate (R02720, EC 3.6.1.66). Catalysed by XTP/dITP diphosphohydrolase: 110877811.
- dIDP <=> dITP. ATP + dIDP <=> ADP + dITP (R03530, EC 2.7.4.6). Catalysed by nucleoside-diphosphate kinase: 110873594, 110890832, 110915759, 110930566.
- dITP => 2'-Deoxyinosine 5'-phosphate. dITP + H2O <=> 2'-Deoxyinosine 5'-phosphate + Diphosphate (R03531, EC 3.6.1.66). Catalysed by XTP/dITP diphosphohydrolase: 110877811.
- 3'-AMP => Adenosine. 3'-AMP + H2O <=> Adenosine + Orthophosphate (R01562, EC 3.1.3.6). Catalysed by 5'/3'-nucleotidase: 110886473, 110892489, 110916409, 110916758, 110936719.
- Guanosine 3'-phosphate => Guanosine. Guanosine 3'-phosphate + H2O <=> Guanosine + Orthophosphate (R02148, EC 3.1.3.6). Catalysed by 5'/3'-nucleotidase: 110886473, 110892489, 110916409, 110916758, 110936719.
- Sulfate => Adenylyl sulfate. ATP + Sulfate <=> Diphosphate + Adenylyl sulfate (R00529, EC 2.7.7.4). Catalysed by 3'-phosphoadenosine 5'-phosphosulfate synthase: 110865893, 110885335, 110908142, 110915999.
- Adenylyl sulfate => 3'-Phosphoadenylyl sulfate. ATP + Adenylyl sulfate <=> ADP + 3'-Phosphoadenylyl sulfate (R00509, EC 2.7.1.25). Catalysed by adenylylsulfate kinase: 110865492, 110891325, 110895436, 110898136, 110911024, 110939696; 3'-phosphoadenosine 5'-phosphosulfate synthase: 110865893, 110885335, 110908142, 110915999.

[Compounds on the reference map, across all species]
ATP; ADP; CO2; Ammonia; AMP; GDP; Glycine; DNA; GTP; RNA; Glyoxylate; 3'-Phosphoadenylyl sulfate; Adenosine 3',5'-bisphosphate; Sulfate; L-Glutamine; ITP; Urea; IDP; D-Ribose 5-phosphate; 5-Phospho-alpha-D-ribose 1-diphosphate; IMP; dATP; GMP; Adenine; Carbamoyl phosphate; dADP; Oxalate; Adenosine; Adenylyl sulfate; Guanine; Hypoxanthine; dGTP; HCO3-; Inosine; ADP-ribose; Deoxyguanosine; dAMP; dGDP; dGMP; Urate; Xanthine; Guanosine; Allantoate; Deoxyadenosine; 3',5'-Cyclic AMP; (S)-Ureidoglycolate; alpha-D-Ribose 1-phosphate; Xanthosine 5'-phosphate; XTP; Oxalureate; 3',5'-Cyclic GMP; Guanosine 3',5'-bis(diphosphate); P1,P4-Bis(5'-adenosyl)tetraphosphate; P1,P4-Bis(5'-guanosyl) tetraphosphate; dIDP; dITP; 3'-AMP; Oxamate; Xanthosine; (S)-Ureidoglycine; (R)(-)-Allantoin; (S)-Allantoin; 2',3'-Cyclic AMP; N-Formiminoglycine; 5-Phosphoribosylamine; Aminoimidazole ribotide; Adenosine tetraphosphate; Inosine 5'-tetraphosphate; N6-(1,2-Dicarboxyethyl)-AMP; 5'-Phosphoribosylglycinamide; 5-Amino-4-imidazolecarboxyamide; 5'-Phosphoribosyl-N-formylglycinamide; P1,P4-Bis(5'-xanthosyl) tetraphosphate; Guanosine 3'-diphosphate 5'-triphosphate; 2-(Formamido)-N1-(5'-phosphoribosyl)acetamidine; 1-(5'-Phosphoribosyl)-5-amino-4-imidazolecarboxamide; 1-(5'-Phosphoribosyl)-5-formamido-4-imidazolecarboxamide; 1-(5-Phospho-D-ribosyl)-5-amino-4-imidazolecarboxylate; 1-(5'-Phosphoribosyl)-5-amino-4-(N-succinocarboxamide)-imidazole; 5-Aminoimidazole; Deoxyinosine; Urate-3-ribonucleoside; 5-Ureido-4-imidazole carboxylate; 5-Amino-4-imidazole carboxylate; Acetyl adenylate; Guanosine 3'-phosphate; 2',3'-Cyclic GMP; Imidazolone; 2'-Deoxyinosine 5'-phosphate; P1,P3-Bis(5'-adenosyl) triphosphate; 5'-Benzoylphosphoadenosine; 5'-Butyrylphosphoinosine; 5-Hydroxyisourate; 5-Hydroxy-2-oxo-4-ureido-2,5-dihydro-1H-imidazole-5-carboxylate; 5-Carboxyamino-1-(5-phospho-D-ribosyl)imidazole; N6-Succino-2-amino-2'-deoxyadenylate; dZMP; dZDP; dZTP; 8-Hydroxyadenine; 2,8-Dihydroxyadenine

The pathway described above: Purine metabolism - Helianthus annuus (common sunflower)
KEGG pathway han00230
Class: Metabolism > Nucleotide metabolism

[Modules complete in this genome]
- De novo purine biosynthesis, PRPP + glutamine => IMP (M00048)
- Adenine ribonucleotide biosynthesis, IMP => ADP,ATP (M00049)
- Guanine ribonucleotide biosynthesis, IMP => GDP,GTP (M00050)
- Deoxyribonucleotide biosynthesis, ADP/GDP/CDP/UDP => dATP/dGTP/dCTP/dUTP (M00053)
- PRPP biosynthesis, ribose-5P => PRPP (M00005)

[Related pathways]
- Pentose phosphate pathway; Arginine biosynthesis; Alanine, aspartate and glutamate metabolism; Glycine, serine and threonine metabolism; Histidine metabolism; Glyoxylate and dicarboxylate metabolism; Thiamine metabolism; Riboflavin metabolism; Folate biosynthesis
